# Vesicle trafficking > post-Golgi trafficking > coat protein recruiting > ARF-GTPase

Organism: Zostera marina
Source: MapMan bin assignment (PLAZA 5.0)

Genes assigned to this bin (11):
Zosma04g16610, Zosma06g24180, Zosma06g16440, Zosma04g25100, Zosma03g12550, Zosma03g36220, Zosma03g36160, Zosma01g42540, Zosma04g25110, Zosma04g25120, Zosma06g25460

Identifier: 22.3.2.1
Parent bin: Vesicle trafficking > post-Golgi trafficking > coat protein recruiting
